(S)-3-hydroxy-3-methylglutaryl-CoA degradation in Stutzerimonas stutzeri ATCC 17588 = LMG 11199

Class: Metabolic intermediate metabolism. Proteins placed by automatic annotation (unreviewed entries).

Sub-pathway: acetoacetate from (S)-3-hydroxy-3-methylglutaryl-CoA
Step 1 of 1: hydroxymethylglutaryl-CoA lyase (EC 4.1.3.4). Genes: PSTAB_3256 (F8HAD6)
  (3S)-3-hydroxy-3-methylglutaryl-CoA = acetoacetate + acetyl-CoA [RHEA:24404]
